Regulon: C.cajan_40294 targets
Species: Cajanus cajan
Database: PlantRegMap
Method: promoter motif matches that lie in conserved elements or pass the FunTFBS conservation filter

Targets with a functional binding site (FunTFBS) (136):
C.cajan_24962, C.cajan_24488, C.cajan_16753, C.cajan_26292, C.cajan_34026, C.cajan_42284, C.cajan_21339, C.cajan_05107, C.cajan_23807, C.cajan_31553, C.cajan_23419, C.cajan_14327, C.cajan_26728, C.cajan_46690, C.cajan_00417, C.cajan_38910, C.cajan_14915, C.cajan_15785, C.cajan_13392, C.cajan_03814, C.cajan_31890, C.cajan_38232, C.cajan_21071, C.cajan_00970, C.cajan_29198,
C.cajan_00062, C.cajan_38105, C.cajan_33751, C.cajan_03179, C.cajan_12564, C.cajan_10225, C.cajan_25843, C.cajan_36490, C.cajan_26847, C.cajan_25704, C.cajan_30484, C.cajan_08109, C.cajan_30148, C.cajan_13196, C.cajan_35459, C.cajan_13566, C.cajan_32306, C.cajan_39604, C.cajan_22550, C.cajan_40893, C.cajan_24918, C.cajan_05852, C.cajan_03622, C.cajan_13122, C.cajan_10160,
C.cajan_16788, C.cajan_04303, C.cajan_10801, C.cajan_26160, C.cajan_08643, C.cajan_09866, C.cajan_28732, C.cajan_16782, C.cajan_27447, C.cajan_10013, C.cajan_08897, C.cajan_19797, C.cajan_09226, C.cajan_21826, C.cajan_20571, C.cajan_32302, C.cajan_12897, C.cajan_40283, C.cajan_10477, C.cajan_24349, C.cajan_45293, C.cajan_08919, C.cajan_18297, C.cajan_28734, C.cajan_08653,
C.cajan_28730, C.cajan_08294, C.cajan_16800, C.cajan_23502, C.cajan_16037, C.cajan_24147, C.cajan_34016, C.cajan_24476, C.cajan_33202, C.cajan_27522, C.cajan_08651, C.cajan_09481, C.cajan_33708, C.cajan_06786, C.cajan_30749, C.cajan_04010, C.cajan_01883, C.cajan_09638, C.cajan_18448, C.cajan_38539, C.cajan_39626, C.cajan_10857, C.cajan_43030, C.cajan_24731, C.cajan_09912,
C.cajan_28330, C.cajan_37913, C.cajan_10680, C.cajan_13125, C.cajan_25427, C.cajan_31641, C.cajan_28069, C.cajan_01321, C.cajan_28729, C.cajan_27913, C.cajan_23130, C.cajan_09067, C.cajan_08044, C.cajan_25844, C.cajan_10833, C.cajan_41238, C.cajan_31886, C.cajan_07864, C.cajan_26008, C.cajan_36129, C.cajan_33683, C.cajan_39068, C.cajan_02471, C.cajan_31075, C.cajan_40031,
C.cajan_06987, C.cajan_00759, C.cajan_39663, C.cajan_05315, C.cajan_13182, C.cajan_29826, C.cajan_00369, C.cajan_18878, C.cajan_28836, C.cajan_31432, C.cajan_36838

Targets with a motif in a conserved element (406):
C.cajan_00028, C.cajan_00048, C.cajan_00061, C.cajan_00265, C.cajan_00455, C.cajan_00546, C.cajan_00548, C.cajan_00605, C.cajan_00611, C.cajan_00795, C.cajan_00852, C.cajan_00895, C.cajan_00916, C.cajan_00917, C.cajan_00930, C.cajan_00950, C.cajan_01304, C.cajan_01363, C.cajan_01368, C.cajan_01517, C.cajan_01573, C.cajan_01581, C.cajan_01729, C.cajan_01820, C.cajan_01984,
C.cajan_02094, C.cajan_02101, C.cajan_02125, C.cajan_02507, C.cajan_02630, C.cajan_02663, C.cajan_02698, C.cajan_02930, C.cajan_03044, C.cajan_03068, C.cajan_03083, C.cajan_03148, C.cajan_03156, C.cajan_03215, C.cajan_03271, C.cajan_03471, C.cajan_03538, C.cajan_03744, C.cajan_03958, C.cajan_04056, C.cajan_04067, C.cajan_04118, C.cajan_04119, C.cajan_04229, C.cajan_04240,
C.cajan_04293, C.cajan_04354, C.cajan_04461, C.cajan_04474, C.cajan_04486, C.cajan_04495, C.cajan_04811, C.cajan_05014, C.cajan_05177, C.cajan_05388, C.cajan_05461, C.cajan_05478, C.cajan_05519, C.cajan_05539, C.cajan_05624, C.cajan_05630, C.cajan_05669, C.cajan_05918, C.cajan_06465, C.cajan_06604, C.cajan_06625, C.cajan_06654, C.cajan_06671, C.cajan_06890, C.cajan_06939,
C.cajan_06965, C.cajan_07050, C.cajan_07116, C.cajan_07145, C.cajan_07186, C.cajan_07197, C.cajan_07212, C.cajan_07270, C.cajan_07481, C.cajan_07487, C.cajan_07512, C.cajan_07521, C.cajan_07755, C.cajan_07841, C.cajan_08081, C.cajan_08162, C.cajan_08192, C.cajan_08201, C.cajan_08323, C.cajan_08369, C.cajan_08457, C.cajan_08499, C.cajan_08654, C.cajan_08858, C.cajan_08953,
C.cajan_09039, C.cajan_09090, C.cajan_09093, C.cajan_09307, C.cajan_09311, C.cajan_09450, C.cajan_09477, C.cajan_09497, C.cajan_09535, C.cajan_09571, C.cajan_09648, C.cajan_09661, C.cajan_09696, C.cajan_09732, C.cajan_09753, C.cajan_09827, C.cajan_09882, C.cajan_10046, C.cajan_10167, C.cajan_10180, C.cajan_10351, C.cajan_10374, C.cajan_10399, C.cajan_10508, C.cajan_10646,
C.cajan_10689, C.cajan_10724, C.cajan_10780, C.cajan_10861, C.cajan_10926, C.cajan_11064, C.cajan_11240, C.cajan_11245, C.cajan_11473, C.cajan_11513, C.cajan_11610, C.cajan_11947, C.cajan_11985, C.cajan_12028, C.cajan_12145, C.cajan_12184, C.cajan_12503, C.cajan_12542, C.cajan_12568, C.cajan_12626, C.cajan_12681, C.cajan_12772, C.cajan_12981, C.cajan_13024, C.cajan_13128,
C.cajan_13332, C.cajan_13356, C.cajan_13410, C.cajan_13433, C.cajan_13650, C.cajan_13657, C.cajan_13947, C.cajan_14286, C.cajan_14315, C.cajan_14462, C.cajan_14517, C.cajan_14729, C.cajan_14813, C.cajan_14958, C.cajan_15139, C.cajan_15438, C.cajan_15523, C.cajan_15631, C.cajan_15678, C.cajan_15932, C.cajan_16112, C.cajan_16127, C.cajan_16159, C.cajan_16513, C.cajan_16523,
C.cajan_16526, C.cajan_16663, C.cajan_16719, C.cajan_16722, C.cajan_17047, C.cajan_17078, C.cajan_17299, C.cajan_17606, C.cajan_17610, C.cajan_17655, C.cajan_17726, C.cajan_18298, C.cajan_18530, C.cajan_18618, C.cajan_18709, C.cajan_18984, C.cajan_19257, C.cajan_19314, C.cajan_19320, C.cajan_19340, C.cajan_19469, C.cajan_19478, C.cajan_19559, C.cajan_19594, C.cajan_19603,
C.cajan_19605, C.cajan_19735, C.cajan_19970, C.cajan_20058, C.cajan_20071, C.cajan_20131, C.cajan_20163, C.cajan_20342, C.cajan_20483, C.cajan_20515, C.cajan_20569, C.cajan_20760, C.cajan_21024, C.cajan_21323, C.cajan_21366, C.cajan_21643, C.cajan_21651, C.cajan_22265, C.cajan_22267, C.cajan_22378, C.cajan_22545, C.cajan_22687, C.cajan_22766, C.cajan_22842, C.cajan_22915,
C.cajan_23027, C.cajan_23189, C.cajan_23269, C.cajan_23373, C.cajan_23427, C.cajan_23501, C.cajan_23557, C.cajan_23616, C.cajan_23930, C.cajan_23980, C.cajan_24051, C.cajan_24337, C.cajan_24564, C.cajan_24632, C.cajan_24640, C.cajan_24706, C.cajan_24869, C.cajan_24999, C.cajan_25088, C.cajan_25127, C.cajan_25332, C.cajan_25360, C.cajan_25392, C.cajan_25405, C.cajan_25458,
C.cajan_25558, C.cajan_25588, C.cajan_25609, C.cajan_25824, C.cajan_25826, C.cajan_25841, C.cajan_25910, C.cajan_26030, C.cajan_26096, C.cajan_26140, C.cajan_26179, C.cajan_26324, C.cajan_26411, C.cajan_26463, C.cajan_26574, C.cajan_26672, C.cajan_26894, C.cajan_26992, C.cajan_27156, C.cajan_27165, C.cajan_27234, C.cajan_27336, C.cajan_27597, C.cajan_27606, C.cajan_27644,
C.cajan_27940, C.cajan_28440, C.cajan_28593, C.cajan_28793, C.cajan_28843, C.cajan_28989, C.cajan_29046, C.cajan_29094, C.cajan_29116, C.cajan_29362, C.cajan_29363, C.cajan_29457, C.cajan_29771, C.cajan_29902, C.cajan_29911, C.cajan_30022, C.cajan_30262, C.cajan_30325, C.cajan_30497, C.cajan_30510, C.cajan_30848, C.cajan_30911, C.cajan_30974, C.cajan_31041, C.cajan_31299,
C.cajan_31300, C.cajan_31330, C.cajan_31663, C.cajan_31879, C.cajan_31990, C.cajan_32034, C.cajan_32222, C.cajan_32307, C.cajan_32714, C.cajan_32783, C.cajan_32902, C.cajan_33051, C.cajan_33234, C.cajan_33252, C.cajan_33424, C.cajan_33433, C.cajan_33500, C.cajan_33620, C.cajan_33974, C.cajan_34064, C.cajan_34085, C.cajan_34208, C.cajan_34226, C.cajan_34469, C.cajan_34550,
C.cajan_34666, C.cajan_34818, C.cajan_35112, C.cajan_35152, C.cajan_35268, C.cajan_35410, C.cajan_35412, C.cajan_35439, C.cajan_35460, C.cajan_35739, C.cajan_35869, C.cajan_35961, C.cajan_36042, C.cajan_36145, C.cajan_36182, C.cajan_36259, C.cajan_36375, C.cajan_36380, C.cajan_36396, C.cajan_36588, C.cajan_36937, C.cajan_37026, C.cajan_37296, C.cajan_37470, C.cajan_37763,
C.cajan_38077, C.cajan_38395, C.cajan_38521, C.cajan_38596, C.cajan_38909, C.cajan_39010, C.cajan_39018, C.cajan_39047, C.cajan_39191, C.cajan_39193, C.cajan_39395, C.cajan_39518, C.cajan_39694, C.cajan_39712, C.cajan_39732, C.cajan_40018, C.cajan_40319, C.cajan_40367, C.cajan_40808, C.cajan_40820, C.cajan_40878, C.cajan_40937, C.cajan_40940, C.cajan_41047, C.cajan_41119,
C.cajan_41228, C.cajan_41442, C.cajan_41759, C.cajan_41863, C.cajan_42211, C.cajan_42441, C.cajan_42760, C.cajan_42842, C.cajan_43026, C.cajan_43817, C.cajan_43965, C.cajan_44069, C.cajan_44379, C.cajan_44381, C.cajan_44382, C.cajan_44461, C.cajan_44488, C.cajan_44494, C.cajan_44510, C.cajan_44530, C.cajan_44656, C.cajan_45700, C.cajan_45719, C.cajan_45979, C.cajan_46520,
C.cajan_46527, C.cajan_46540, C.cajan_46570, C.cajan_46630, C.cajan_46953, C.cajan_47570
